Organism: candidate division TM6 bacterium JCVI TM6SC1. Proteins placed by automatic annotation (unreviewed entries).

Member: ribonucleoside-diphosphate reductase (EC 1.17.4.1). Genes: J120_04875 (A0A0D2I0Z9)
  a 2'-deoxyribonucleoside 5'-diphosphate + [thioredoxin]-disulfide + H2O = a ribonucleoside 5'-diphosphate + [thioredoxin]-dithiol [RHEA:23252]

Pathway: DNA replication (genetic information processing) in candidate division TM6 bacterium JCVI TM6SC1.
